Organism: Musa acuminata

Inferred computationally, by protein orthology, from the curated rice pathway; names of forms and residue numbers follow that pathway's proteins.

Steps (the source gives no order):

1. Expression of CINV1
Outputs: Homologues of CINV1
Takes place in: cytosol
Where:
  Homologues of CINV1 = any of Ma06_g27280, Ma09_g08320

2. Expression of DGL1
Outputs: Homologues of DGL1
Takes place in: nucleoplasm
Where:
  Homologues of DGL1 = any of Ma09_g19460, Ma01_g16050

3. Expression of ERF2
Outputs: Ma07_g20810
Takes place in: nucleoplasm

4. Expression of GLU3
Outputs: Ma02_g07670
Takes place in: plasma membrane

5. Expression of GNA1
Outputs: Homologues of glucosamine 6-phosphate N-acetyltransferase (LOC_Os09g31310.1)
Takes place in: cytosol
Where:
  Homologues of glucosamine 6-phosphate N-acetyltransferase (LOC_Os09g31310.1) = any of Ma03_g03630, Ma09_g12160

6. Expression of MOGS
Outputs: Ma06_g13790
Takes place in: endoplasmic reticulum membrane

7. Expression of SHB
Outputs: Ma09_g16130
Takes place in: nucleoplasm

8. Expression of SPR1
Outputs: Homologues of SPR1
Takes place in: mitochondrion
Where:
  Homologues of SPR1 = any of Ma03_g22490, Ma08_g08750

9. Expression of TOP1
Outputs: Homologues of TOP1
Takes place in: nucleoplasm
Where:
  Homologues of TOP1 = any of Ma04_g26020, Ma01_g12750

10. Expression of ORC3
Outputs: Ma02_g19630
Takes place in: nucleoplasm

11. Proteosomal degradation of IAA13
Inputs: Ma04_g29070
Takes place in: nucleoplasm

12. Expression of LBD1-8
Outputs: Homologues of LBD1-8
Takes place in: nucleoplasm
Positive regulators: Ma05_g04740
Where:
  Homologues of LBD1-8 = any of Ma07_g23670, Ma11_g07940

13. Binding of IAA13 to ARF19
Ma05_g04740 + Ma04_g29070 => ARF19:IAA13
Takes place in: nucleoplasm
Inhibited by: IAA
Where:
  ARF19:IAA13 = complex of Ma05_g04740, Ma04_g29070
  IAA = indole-3-acetic acid

Members (19): Ma01_g12750, Ma01_g16050, Ma02_g07670, Ma02_g19630, Ma03_g03630, Ma03_g22490, Ma04_g26020, Ma04_g29070, Ma05_g04740, Ma06_g13790, Ma06_g27280, Ma07_g20810, Ma07_g23670, Ma08_g08750, Ma09_g08320, Ma09_g12160, Ma09_g16130, Ma09_g19460, Ma11_g07940

Name of the pathway: Primary root development
Plant Reactome R-MAC-9030654; GO: primary root development (GO:0080022)

Parent pathway: Root structure development